# Porphyrin metabolism - Pseudosulfitobacter pseudonitzschiae
KEGG pathway spse00860
Organism: Pseudosulfitobacter pseudonitzschiae (Prokaryotes > Bacteria > Alphaproteobacteria > Pseudosulfitobacter)
The steps and any description are KEGG's general ones. This genome's genes are matched to them by orthology.
Class: Metabolism > Metabolism of cofactors and vitamins

[Cobalamin biosynthesis, aerobic, uroporphyrinogen III => precorrin 2 => cobyrinate a,c-diamide (module M00925, complete in this genome)]
(1) Uroporphyrinogen III => Precorrin 2. 2 S-Adenosyl-L-methionine + Uroporphyrinogen III <=> 2 S-Adenosyl-L-homocysteine + Precorrin 2 (R03194, EC 2.1.1.107). Catalysed by uroporphyrin-III C-methyltransferase / precorrin-2 dehydrogenase / sirohydrochlorin ferrochelatase: cysG (SULPSESMR1_00989), cysG (SULPSESMR1_01160); uroporphyrin-III C-methyltransferase: sumT (SULPSESMR1_02798).
(2) Precorrin 2 => Precorrin 3A. S-Adenosyl-L-methionine + Precorrin 2 <=> S-Adenosyl-L-homocysteine + Precorrin 3A + H+ (R03948, EC 2.1.1.130). Catalysed by precorrin-2/cobalt-factor-2 C20-methyltransferase: cobI (SULPSESMR1_02791).
(3) Precorrin 3A => Precorrin 3B. Precorrin 3A + Oxygen + NADH + H+ <=> Precorrin 3B + NAD+ + H2O (R05217, EC 1.14.13.83). Catalysed by precorrin-3B synthase: SULPSESMR1_02789.
(4) Precorrin 3B => Precorrin 4. S-Adenosyl-L-methionine + Precorrin 3B <=> S-Adenosyl-L-homocysteine + Precorrin 4 (R05180, EC 2.1.1.131). Catalysed by precorrin-3B C17-methyltransferase / cobalt-factor III methyltransferase: cobJ (SULPSESMR1_02792).
(5) Precorrin 4 => Precorrin 5. S-Adenosyl-L-methionine + Precorrin 4 <=> S-Adenosyl-L-homocysteine + Precorrin 5 (R05181, EC 2.1.1.133). Catalysed by precorrin-4/cobalt-precorrin-4 C11-methyltransferase: cobM (SULPSESMR1_02796).
(6) Precorrin 5 => Precorrin 6X. Precorrin 6X + Acetate + S-Adenosyl-L-homocysteine <=> Precorrin 5 + S-Adenosyl-L-methionine + H2O (R05219, EC 2.1.1.152). Catalysed by precorrin-6A synthase: SULPSESMR1_02801.
(7) Precorrin 6X => Precorrin 6Y. Precorrin 6Y + NADP+ <=> Precorrin 6X + NADPH + H+ (R05150, EC 1.3.1.54). Catalysed by precorrin-6A/cobalt-precorrin-6A reductase: cobK (SULPSESMR1_01744), cobK (SULPSESMR1_02793).
(8) Precorrin 6Y => Precorrin 8X. 2 S-Adenosyl-L-methionine + Precorrin 6Y <=> 2 S-Adenosyl-L-homocysteine + Precorrin 8X + CO2 (R05149, EC 2.1.1.132). Catalysed by precorrin-6B C5,15-methyltransferase / cobalt-precorrin-6B C5,C15-methyltransferase: cobL (SULPSESMR1_02794).
(9) Precorrin 8X <=> Hydrogenobyrinate (R05177, EC 5.4.99.61). Catalysed by precorrin-8X/cobalt-precorrin-8 methylmutase: cobH (SULPSESMR1_02790).
(10) Hydrogenobyrinate => Hydrogenobyrinate a,c diamide. Hydrogenobyrinate + 2 L-Glutamine + 2 ATP + 2 H2O <=> Hydrogenobyrinate a,c diamide + 2 Orthophosphate + 2 L-Glutamate + 2 ADP (R05224, EC 6.3.5.9). Catalysed by cobyrinic acid a,c-diamide synthase: cobB (SULPSESMR1_02797).
(11) Hydrogenobyrinate a,c diamide => Cob(II)yrinate a,c diamide. Hydrogenobyrinate a,c diamide + Cobalt ion + ATP + H2O <=> Cob(II)yrinate a,c diamide + Orthophosphate + ADP + H+ (R05227, EC 6.6.1.2). Catalysed by cobaltochelatase CobN: cobN (SULPSESMR1_02788); cobaltochelatase CobS: cobS (SULPSESMR1_01924); cobaltochelatase CobT: cobT (SULPSESMR1_01926).

[Cobalamin biosynthesis, anaerobic, uroporphyrinogen III => sirohydrochlorin => cobyrinate a,c-diamide (module M00924, partly present)]
(1) Uroporphyrinogen III => Precorrin 2. Reaction R03194 (cysG, sumT), as in step 1 of module M00925.
(2) Precorrin 2 => Sirohydrochlorin. Precorrin 2 + NAD+ <=> Sirohydrochlorin + NADH + H+ (R03947, EC 1.3.1.76). Catalysed by uroporphyrin-III C-methyltransferase / precorrin-2 dehydrogenase / sirohydrochlorin ferrochelatase: cysG.
(3) Sirohydrochlorin => Cobalt-sirohydrochlorin. Reaction R05807. No gene is listed for this step.
(4) Cobalt-sirohydrochlorin => Cobalt-factor III. Cobalt-sirohydrochlorin + S-Adenosyl-L-methionine <=> Cobalt-factor III + S-Adenosyl-L-homocysteine (R05808, EC 2.1.1.151). Catalysed by precorrin-2/cobalt-factor-2 C20-methyltransferase: cobI.
(5) Cobalt-factor III => Cobalt-precorrin 4. S-Adenosyl-L-methionine + Cobalt-factor III + Reduced acceptor <=> S-Adenosyl-L-homocysteine + Cobalt-precorrin 4 + Acceptor (R11580, EC 2.1.1.272). Catalysed by precorrin-3B C17-methyltransferase / cobalt-factor III methyltransferase: cobJ.
(6) Cobalt-precorrin 4 => Cobalt-precorrin 5A. Cobalt-precorrin 4 + S-Adenosyl-L-methionine <=> Cobalt-precorrin 5A + S-Adenosyl-L-homocysteine (R05810, EC 2.1.1.271). Catalysed by precorrin-4/cobalt-precorrin-4 C11-methyltransferase: cobM.
(7) Cobalt-precorrin 5A => Cobalt-precorrin 5B. Cobalt-precorrin 5A + H2O <=> Cobalt-precorrin 5B + Acetaldehyde (R07772, EC 3.7.1.12). Catalysed by cobalt-precorrin 5A hydrolase: SULPSESMR1_02795.
(8) Cobalt-precorrin 5B => Cobalt-precorrin 6. Reaction R07773. No gene is listed for this step.
(9) Cobalt-precorrin 6 => Cobalt-dihydro-precorrin 6. Cobalt-precorrin 6 + NADH + H+ <=> Cobalt-dihydro-precorrin 6 + NAD+ (R05812, EC 1.3.1.106). Catalysed by precorrin-6A/cobalt-precorrin-6A reductase: cobK.
(10) Cobalt-dihydro-precorrin 6 => Cobalt-precorrin 7. Cobalt-dihydro-precorrin 6 + S-Adenosyl-L-methionine <=> Cobalt-precorrin 7 + S-Adenosyl-L-homocysteine + CO2 (R07774, EC 2.1.1.196). Catalysed by precorrin-6B C5,15-methyltransferase / cobalt-precorrin-6B C5,C15-methyltransferase: cobL.
(11) Cobalt-precorrin 7 => Cobalt-precorrin 8. Cobalt-precorrin 7 + S-Adenosyl-L-methionine <=> Cobalt-precorrin 8 + S-Adenosyl-L-homocysteine (R07775, EC 2.1.1.289). Catalysed by precorrin-6B C5,15-methyltransferase / cobalt-precorrin-6B C5,C15-methyltransferase: cobL.
(12) Cobalt-precorrin 8 <=> Cobyrinate (R05814, EC 5.4.99.60). Catalysed by precorrin-8X/cobalt-precorrin-8 methylmutase: cobH.
(13) Cobyrinate => Cob(II)yrinate a,c diamide. Cobyrinate + 2 L-Glutamine + 2 ATP + 2 H2O <=> Cob(II)yrinate a,c diamide + 2 L-Glutamate + 2 ADP + 2 Orthophosphate (R05815, EC 6.3.5.11). Catalysed by cobyrinic acid a,c-diamide synthase: cobB.

[Heme biosynthesis, plants and bacteria, glutamate => heme (module M00121, partly present)]
(1) L-Glutamate => L-Glutamyl-tRNA(Glu). tRNA(Glu) + L-Glutamate + ATP <=> L-Glutamyl-tRNA(Glu) + Diphosphate + AMP (R05578, EC 6.1.1.17). Catalysed by glutamyl-tRNA synthetase: gltX1 (SULPSESMR1_00082), gltX (SULPSESMR1_01785).
(2) L-Glutamyl-tRNA(Glu) => (S)-4-Amino-5-oxopentanoate. Reaction R04109. No gene is listed for this step.
(3) (S)-4-Amino-5-oxopentanoate => 5-Aminolevulinate. 5-Aminolevulinate <=> (S)-4-Amino-5-oxopentanoate (R02272, EC 5.4.3.8). Catalysed by glutamate-1-semialdehyde 2,1-aminomutase: fumI (SULPSESMR1_04724), kat (SULPSESMR1_04931).
(4) 5-Aminolevulinate => Porphobilinogen. 2 5-Aminolevulinate <=> Porphobilinogen + 2 H2O (R00036, EC 4.2.1.24). Catalysed by porphobilinogen synthase: hemB (SULPSESMR1_01618).
(5) Porphobilinogen => Hydroxymethylbilane. 4 Porphobilinogen + H2O <=> Hydroxymethylbilane + 4 Ammonia (R00084, EC 2.5.1.61). Catalysed by hydroxymethylbilane synthase: hemC (SULPSESMR1_02757).
(6) Hydroxymethylbilane => Uroporphyrinogen III. Hydroxymethylbilane <=> Uroporphyrinogen III + H2O (R03165, EC 4.2.1.75). Catalysed by uroporphyrinogen-III synthase: SULPSESMR1_03223.
(7) Uroporphyrinogen III => Coproporphyrinogen III. Uroporphyrinogen III <=> Coproporphyrinogen III + 4 CO2 (R03197, EC 4.1.1.37). Catalysed by uroporphyrinogen decarboxylase: hemE (SULPSESMR1_02756).
(8) Coproporphyrinogen III => Protoporphyrinogen IX. Coproporphyrinogen III + Oxygen <=> Protoporphyrinogen IX + 2 CO2 + 2 H2O (R03220, EC 1.3.3.3). Catalysed by coproporphyrinogen III oxidase: hemF (SULPSESMR1_02759). Alternatively: Coproporphyrinogen III + 2 S-Adenosyl-L-methionine <=> Protoporphyrinogen IX + 2 CO2 + 2 L-Methionine + 2 5'-Deoxyadenosine (R06895, EC 1.3.98.3). Catalysed by oxygen-independent coproporphyrinogen III oxidase: hemN (SULPSESMR1_01345).
(9) Protoporphyrinogen IX => Protoporphyrin. Protoporphyrinogen IX + 3 Acceptor <=> Protoporphyrin + 3 Reduced acceptor (R12605, EC 1.3.99.-). Catalysed by protoporphyrinogen IX oxidase: SULPSESMR1_03188.
(10) Protoporphyrin => Heme. Protoporphyrin + Fe2+ <=> Heme + 2 H+ (R00310, EC 4.98.1.1). Catalysed by protoporphyrin/coproporphyrin ferrochelatase: hemH (SULPSESMR1_03127).

[Cobalamin biosynthesis, cobyrinate a,c-diamide => cobalamin (module M00122, partly present)]
(1) Cob(II)yrinate a,c diamide => Adenosyl cobyrinate a,c diamide. 2 ATP + 2 Cob(II)yrinate a,c diamide + [Reduced NADPH---hemoprotein reductase] <=> 2 Triphosphate + 2 Adenosyl cobyrinate a,c diamide + [Oxidized NADPH---hemoprotein reductase] (R12184, EC 2.5.1.17). Catalysed by cob(I)alamin adenosyltransferase: SULPSESMR1_02644; cob(I)alamin adenosyltransferase: cobO (SULPSESMR1_03023).
(2) Adenosyl cobyrinate a,c diamide => Adenosyl cobyrinate hexaamide. Adenosyl cobyrinate a,c diamide + 4 L-Glutamine + 4 ATP + 4 H2O <=> Adenosyl cobyrinate hexaamide + 4 L-Glutamate + 4 Orthophosphate + 4 ADP (R05225, EC 6.3.5.10). Catalysed by adenosylcobyric acid synthase: cobQ (SULPSESMR1_02111).
(3) Adenosyl cobyrinate hexaamide => Adenosyl cobinamide. ATP + Adenosyl cobyrinate hexaamide + (R)-1-Aminopropan-2-ol <=> ADP + Orthophosphate + Adenosyl cobinamide (R07302, EC 6.3.1.10). Catalysed by cobalamin biosynthesis protein CobC: pat (SULPSESMR1_02693); adenosylcobinamide-phosphate synthase: cobD (SULPSESMR1_02694).
(4) Adenosyl cobinamide => Adenosyl cobinamide phosphate. Adenosyl cobinamide + ATP <=> Adenosyl cobinamide phosphate + ADP (R05221, EC 2.7.1.156). Catalysed by adenosylcobinamide kinase / adenosylcobinamide-phosphate guanylyltransferase: cobP (SULPSESMR1_00058). Alternatively: Adenosyl cobinamide + GTP <=> Adenosyl cobinamide phosphate + GDP (R06558, EC 2.7.1.156). Catalysed by adenosylcobinamide kinase / adenosylcobinamide-phosphate guanylyltransferase: cobP.
* Alternative to steps 3-4: Adenosyl cobyrinate hexaamide => Adenosyl cobinamide phosphate. Adenosyl cobyrinate hexaamide + D-1-Aminopropan-2-ol O-phosphate + ATP <=> Adenosyl cobinamide phosphate + ADP + Orthophosphate (R06529, EC 6.3.1.10). Catalysed by cobalamin biosynthesis protein CobC: pat; adenosylcobinamide-phosphate synthase: cobD.
(5) Adenosyl cobinamide phosphate => Adenosine-GDP-cobinamide. Adenosyl cobinamide phosphate + GTP <=> Adenosine-GDP-cobinamide + Diphosphate (R05222, EC 2.7.7.62). Catalysed by adenosylcobinamide kinase / adenosylcobinamide-phosphate guanylyltransferase: cobP.
(6) New starting compound: Dimethylbenzimidazole => N1-(5-Phospho-alpha-D-ribosyl)-5,6-dimethylbenzimidazole. Nicotinate D-ribonucleotide + Dimethylbenzimidazole <=> Nicotinate + N1-(5-Phospho-alpha-D-ribosyl)-5,6-dimethylbenzimidazole + H+ (R04148, EC 2.4.2.21). Catalysed by nicotinate-nucleotide--dimethylbenzimidazole phosphoribosyltransferase: cobU (SULPSESMR1_01995).
(7) N1-(5-Phospho-alpha-D-ribosyl)-5,6-dimethylbenzimidazole => alpha-Ribazole. Reaction R04594. No gene is listed for this step.
(8) Adenosine-GDP-cobinamide + alpha-Ribazole => Cobamide coenzyme. Cobamide coenzyme + GMP <=> Adenosine-GDP-cobinamide + alpha-Ribazole (R05223, EC 2.7.8.26). Catalysed by adenosylcobinamide-GDP ribazoletransferase: cobV (SULPSESMR1_01996).

[Further reactions]
* Coproporphyrin III => Fe-coproporphyrin III. Fe-coproporphyrin III + 2 H+ <=> Coproporphyrin III + Fe2+ (R11329, EC 4.99.1.9). Catalysed by protoporphyrin/coproporphyrin ferrochelatase: hemH.
* Glycine => 5-Aminolevulinate. Succinyl-CoA + Glycine <=> 5-Aminolevulinate + CoA + CO2 (R00830, EC 2.3.1.37). Catalysed by 5-aminolevulinate synthase: hemA (SULPSESMR1_01230).
* Sirohydrochlorin => Siroheme. Siroheme + 2 H+ <=> Fe2+ + Sirohydrochlorin (R02864, EC 4.99.1.4). Catalysed by uroporphyrin-III C-methyltransferase / precorrin-2 dehydrogenase / sirohydrochlorin ferrochelatase: cysG.
* Cob(I)yrinate a,c diamide => Adenosyl cobyrinate a,c diamide. Cob(I)yrinate a,c diamide + ATP <=> Adenosyl cobyrinate a,c diamide + Triphosphate (R05220, EC 2.5.1.17). Catalysed by cob(I)alamin adenosyltransferase: SULPSESMR1_02644; cob(I)alamin adenosyltransferase: cobO.
* Uroporphyrinogen I => Coproporphyrinogen I. Uroporphyrinogen I <=> Coproporphyrinogen I + 4 CO2 (R04972, EC 4.1.1.37). Catalysed by uroporphyrinogen decarboxylase: hemE.
* Heme => Heme O. Heme + H2O + trans,trans-Farnesyl diphosphate <=> Heme O + Diphosphate (R07411, EC 2.5.1.141). Catalysed by heme o synthase: ctaB (SULPSESMR1_02166).
* Heme O => Heme A. Heme O + H2O + 2 Acceptor <=> Heme A + 2 Reduced acceptor (R07412, EC 1.17.99.9). Catalysed by heme a synthase: ctaA (SULPSESMR1_01600).
* Cob(I)alamin => Cobamide coenzyme. ATP + Cob(I)alamin <=> Triphosphate + Cobamide coenzyme (R01492, EC 2.5.1.17). Catalysed by cob(I)alamin adenosyltransferase: SULPSESMR1_02644; cob(I)alamin adenosyltransferase: cobO.
* Cobinamide => Adenosyl cobinamide. ATP + Cobinamide <=> Triphosphate + Adenosyl cobinamide (R07268, EC 2.5.1.17). Catalysed by cob(I)alamin adenosyltransferase: SULPSESMR1_02644; cob(I)alamin adenosyltransferase: cobO.

[Modules complete in this genome]
* Cobalamin biosynthesis, aerobic, uroporphyrinogen III => precorrin 2 => cobyrinate a,c-diamide (M00925)
